NAD(+) biosynthesis in Gottschalkia acidurici 9a

Class: Cofactor biosynthesis. Proteins placed by automatic annotation (unreviewed entries).

Sub-pathway: iminoaspartate from L-aspartate (oxidase route)
Step 1 of 1: L-aspartate oxidase (EC 1.4.3.16). Genes: nadB (Curi_c00200, K0AWG9)
  L-aspartate + O2 = iminosuccinate + H2O2 [RHEA:25876]

Sub-pathway: nicotinate D-ribonucleotide from nicotinate
Step 1 of 1: nicotinate phosphoribosyltransferase (EC 6.3.4.21); nicotinate-nucleotide diphosphorylase (carboxylating) (EC 2.4.2.19). Genes: pncB (Curi_c09920, K0AYY7)
  5-phospho-alpha-D-ribose 1-diphosphate + nicotinate + ATP + H2O = nicotinate beta-D-ribonucleotide + ADP + phosphate + diphosphate [RHEA:36163]
  nicotinate beta-D-ribonucleotide + CO2 + diphosphate = quinolinate + 5-phospho-alpha-D-ribose 1-diphosphate + 2 H(+) [RHEA:12733]

Sub-pathway: quinolinate from iminoaspartate
Step 1 of 1: quinolinate synthase (EC 2.5.1.72). Genes: nadA (Curi_c00190, K0AXC7)
  iminosuccinate + dihydroxyacetone phosphate = quinolinate + phosphate + 2 H2O + H(+) [RHEA:25888]

Sub-pathway: nicotinate D-ribonucleotide from quinolinate
Step 1 of 1: nicotinate-nucleotide diphosphorylase (carboxylating) (EC 2.4.2.19). Genes: nadC (Curi_c00210, K0ATA6)
  nicotinate beta-D-ribonucleotide + CO2 + diphosphate = quinolinate + 5-phospho-alpha-D-ribose 1-diphosphate + 2 H(+) [RHEA:12733]

Sub-pathway: deamido-NAD(+) from nicotinate D-ribonucleotide
Step 1 of 1: nicotinate-nucleotide adenylyltransferase (EC 2.7.7.18). Genes: nadD (Curi_c19780, K0B1L6)
  nicotinate beta-D-ribonucleotide + ATP + H(+) = deamido-NAD(+) + diphosphate [RHEA:22860]

Sub-pathway: NAD(+) from deamido-NAD(+) (ammonia route)
Step 1 of 1: NAD(+) synthase (EC 6.3.1.5). Genes: nadE (Curi_c10430, K0AZ38)
  deamido-NAD(+) + NH4(+) + ATP = AMP + diphosphate + NAD(+) + H(+) [RHEA:21188]
